# Betalain biosynthesis - Pyrus communis (pear)
KEGG pathway pcox00965
Organism: Pyrus communis (pear) (Eukaryotes > Plants > Eudicots > Rose family)
Genes are placed on KEGG's reference pathway by orthology. The organism may not use every step.
Only part of this genome's gene assignments is listed here.
Class: Metabolism > Biosynthesis of other secondary metabolites

Reactions
3,4-Dihydroxy-L-phenylalanine => 4,5-seco-Dopa. 3,4-Dihydroxy-L-phenylalanine + Oxygen <=> 4,5-seco-Dopa (R08836, EC 1.13.11.-). Catalysed by 4,5-DOPA dioxygenase extradiol: 137720095.
